EMBL GEMs Porphyrobacter donghaensis CCH1 A1: Lipids
Organism: Porphyrobacter donghaensis CCH1 A1
5 reactions and 4 genes.
The model file names no subsystems; reactions are grouped by the subsystem or pathway that their identifiers have in BiGG, VMH, KEGG or MetaCyc, so a group may be only a fragment of its pathway.

reaction | equation | compartment | EC | gene rule | PMID
Acetyl CoA C acyltransferase  decanoyl CoA | Acetyl-CoA + Decanoyl CoA <=> 3-Oxododecanoyl-CoA + CoA | cytosol | 2.3.1.16 | WP_073975570.1 | -
Acetyl CoA C acyltransferase  dodecanoyl CoA | Acetyl-CoA + Dodecanoyl CoA n C120CoA <=> 3-Oxotetradecanoyl-CoA + CoA | cytosol | - | WP_073975570.1 | -
Acyl CoA dehydrogenase  2 methylbutnoyl CoA | O2 + 2 2-Methylbutanoyl-CoA => 2 H2O + 2 Trans-2-Methylbut-2-enoyl-CoA | cytosol | 1.3.99.2 | WP_073974603.1 | -
Acyl CoA dehydrogenase  decanoyl CoA | NAD+ + Decanoyl CoA <=> Trans-Dec-2-enoyl-CoA + H+ + NADH | cytosol | 1.1.1, 1.3.99.3 | WP_073973246.1 or WP_073974173.1 | -
Acyl CoA dehydrogenase  dodecanoyl CoA | NAD+ + Dodecanoyl CoA n C120CoA <=> H+ + NADH + Trans Dodec 2 enoyl CoA | cytosol | - | WP_073973246.1 or WP_073974173.1 | -